A KEGG organism pathway
Organism: Leuresthes tenuis (California grunion) (Eukaryotes > Animals > Fishes > other Teleostei)
Projected from a reference pathway through KEGG orthologs, so not all of it need apply to this organism.
Only part of this genome's gene assignments is listed here.

[Reaction sequence 1]
1. Choline => Choline phosphate. ATP + Choline <=> ADP + Choline phosphate (R01021, EC 2.7.1.32). Catalysed by choline/ethanolamine kinase: chkb (140306995), chka (140307626).
2. Choline phosphate => CDP-choline. CTP + Choline phosphate <=> Diphosphate + CDP-choline (R01890, EC 2.7.7.15). Catalysed by choline-phosphate cytidylyltransferase: pcyt1aa (140268826), 140280053, pcyt1ba (140284659).
3. CDP-choline => Phosphatidylcholine. CDP-choline + 1,2-Diacyl-sn-glycerol <=> CMP + Phosphatidylcholine (R01321, EC 2.7.8.2). Catalysed by choline/ethanolamine phosphotransferase: cept1b (140303004).

[Reaction sequence 2]
1. Ethanolamine => Ethanolamine phosphate. ATP + Ethanolamine <=> ADP + Ethanolamine phosphate (R01468, EC 2.7.1.82). Catalysed by ethanolamine kinase: etnk1 (140283238), etnk2 (140303921), 140307472; choline/ethanolamine kinase: chkb, chka.
2. Ethanolamine phosphate => CDP-ethanolamine. CTP + Ethanolamine phosphate <=> Diphosphate + CDP-ethanolamine (R02038, EC 2.7.7.14). Catalysed by ethanolamine-phosphate cytidylyltransferase: 140273716, pcyt2 (140305434).
3. CDP-ethanolamine => Phosphatidylethanolamine. CDP-ethanolamine + 1,2-Diacyl-sn-glycerol <=> CMP + Phosphatidylethanolamine (R02057, EC 2.7.8.1). Catalysed by choline/ethanolamine phosphotransferase: cept1b.

[Further reactions]
  Phosphatidylserine => Phosphatidylethanolamine. Phosphatidylserine <=> Phosphatidylethanolamine + CO2 (R02055, EC 4.1.1.65). Catalysed by phosphatidylserine decarboxylase: pisd (140276798).
  Choline => Acetylcholine. Acetyl-CoA + Choline <=> CoA + Acetylcholine (R01023, EC 2.3.1.6). Catalysed by choline O-acetyltransferase: 140278272, chata (140312589).
  Acetylcholine => Choline. Acetylcholine + H2O <=> Choline + Acetate (R01026, EC 3.1.1.7). Catalysed by acetylcholinesterase: ache (140281587).
  Choline phosphate => Choline. Choline phosphate + H2O <=> Choline + Orthophosphate (R06871, EC 3.1.3.75). Catalysed by phosphoethanolamine/phosphocholine phosphatase: phospho1 (140273440), 140277943.
  Phosphatidylcholine => Phosphatidate. Phosphatidylcholine + H2O <=> Phosphatidate + Choline (R01310, EC 3.1.4.4). Catalysed by phospholipase D1/2: pld1a (140269886), pld2 (140279421), pld1b (140284521); phospholipase D3/4: 140270788, pld3 (140313950), pld7 (140318396).
  Phosphatidate => 1,2-Diacyl-sn-glycerol. Phosphatidate + H2O <=> 1,2-Diacyl-sn-glycerol + Orthophosphate (R02239, EC 3.1.3.4). Catalysed by phosphatidate phosphatase LPIN: lpin1b (140266885), lpin2 (140268740), 140284811, lpin1a (140301722), 140303693; diacylglycerol diphosphate phosphatase / phosphatidate phosphatase: plpp5 (140309661), plpp4 (140313281).
  1,2-Diacyl-sn-glycerol => Phosphatidate. ATP + 1,2-Diacyl-sn-glycerol <=> ADP + Phosphatidate (R02240, EC 2.7.1.107). Catalysed by diacylglycerol kinase (ATP): dgkg (140319759).
  Phosphatidylcholine => 1-Acyl-sn-glycero-3-phosphocholine. Phosphatidylcholine + H2O <=> 1-Acyl-sn-glycero-3-phosphocholine + Fatty acid (R01315, EC 3.1.1.4). Catalysed by secretory phospholipase A2: pla2g10 (140273894), 140277344, pla2g3 (140277585), pla2g12a (140305052), 140305349, 140309245, pla2g1b (140310208), pla2g12b (140313191), proca1 (140313698); cytosolic phospholipase A2: 140274012, pla2g4ab (140311681); calcium-independent phospholipase A2: pla2g6 (140305704).
  1-Acyl-sn-glycero-3-phosphocholine => Phosphatidylcholine. Acyl-CoA + 1-Acyl-sn-glycero-3-phosphocholine <=> CoA + Phosphatidylcholine (R01318, EC 2.3.1.23). Catalysed by lysophospholipid acyltransferase: lpcat4 (140281606); lysophospholipid acyltransferase 5: lpcat3 (140316249).
  1-Acyl-sn-glycero-3-phosphocholine => sn-Glycero-3-phosphocholine. 1-Acyl-sn-glycero-3-phosphocholine + H2O <=> sn-Glycero-3-phosphocholine + Fatty acid (R02746, EC 3.1.1.5). Catalysed by lysophospholipase III: pla2g15 (140307720); lysophospholipid hydrolase: 140276529, pnpla6 (140305593), pnpla7b (140309362).
  sn-Glycero-3-phosphocholine => sn-Glycerol 3-phosphate + Choline. sn-Glycero-3-phosphocholine + H2O <=> Choline + sn-Glycerol 3-phosphate (R01030, EC 3.1.4.2). Catalysed by glycerophosphocholine phosphodiesterase GPCPD1: gpcpd1 (140267144); glycerophosphocholine phosphodiesterase: gdpd5b (140314584).
  Glycerone phosphate => Acylglycerone phosphate. Acyl-CoA + Glycerone phosphate <=> CoA + Acylglycerone phosphate (R01013, EC 2.3.1.42). Catalysed by glyceronephosphate O-acyltransferase: gnpat (140266715), gnpat2 (140266887).
  1-Acyl-sn-glycerol 3-phosphate => Phosphatidate. Phosphatidate + CoA <=> 1-Acyl-sn-glycerol 3-phosphate + Acyl-CoA (R02241, EC 2.3.1.51). Catalysed by lysocardiolipin and lysophospholipid acyltransferase: lclat1 (140269865); lysophosphatidic acid acyltransferase / lysophosphatidylinositol acyltransferase: agpat4 (140313164), agpat3 (140319588); lysophosphatidiate acyltransferase: agpat5 (140313123).
  sn-Glycerol 3-phosphate <=> Glycerone phosphate. sn-Glycerol 3-phosphate + FAD <=> Glycerone phosphate + FADH2 (R00848, EC 1.1.5.3). Catalysed by glycerol-3-phosphate dehydrogenase: gpd2 (140299530).
  CDP-glycerol => sn-Glycerol 3-phosphate. CDP-glycerol + H2O <=> CMP + sn-Glycerol 3-phosphate (R00855, EC 3.6.1.16). Catalysed by manganese-dependent ADP-ribose/CDP-alcohol diphosphatase: adprm (140278725).
  2-Acyl-sn-glycero-3-phosphocholine => sn-Glycero-3-phosphocholine. 2-Acyl-sn-glycero-3-phosphocholine + H2O <=> sn-Glycero-3-phosphocholine + Fatty acid (R02747, EC 3.1.1.5). Catalysed by lysophospholipase II: lypla2 (140275553); lysophospholipid hydrolase: 140276529, pnpla6, pnpla7b.
  Phosphatidylethanolamine => Phosphatidate. Phosphatidylethanolamine + H2O <=> Ethanolamine + Phosphatidate (R02051, EC 3.1.4.4). Catalysed by phospholipase D1/2: pld1a, pld2, pld1b; phospholipase D3/4: 140270788, pld3, pld7.
  Phosphatidylethanolamine => Ethanolamine phosphate + 1,2-Diacyl-sn-glycerol. Phosphatidylethanolamine + H2O <=> 1,2-Diacyl-sn-glycerol + Ethanolamine phosphate (R02052, EC 3.1.4.62). Catalysed by sphingomyelin synthase / ceramide phosphoethanolamine synthase / phosphatidylethanolamine phospholipase C: sgms2b (140281502), sgms2a (140305928), sgms1a (140312969); ceramide phosphoethanolamine synthase / phosphatidylethanolamine phospholipase C: samd8a (140278116), 140313115.
  Ethanolamine phosphate => Acetaldehyde. Ethanolamine phosphate + H2O <=> Acetaldehyde + Ammonia + Orthophosphate (R00748, EC 4.2.3.2). Catalysed by ethanolamine-phosphate phospho-lyase: etnppl (140281833).
  Ethanolamine phosphate => Ethanolamine. Ethanolamine phosphate + H2O <=> Ethanolamine + Orthophosphate (R06870, EC 3.1.3.75). Catalysed by phosphoethanolamine/phosphocholine phosphatase: phospho1, 140277943.
  Phosphatidylethanolamine => 1-Acyl-sn-glycero-3-phosphoethanolamine. Phosphatidylethanolamine + H2O <=> 1-Acyl-sn-glycero-3-phosphoethanolamine + Fatty acid (R02053, EC 3.1.1.4). Catalysed by secretory phospholipase A2: pla2g10, 140277344, pla2g3, pla2g12a, 140305349, 140309245, pla2g1b, pla2g12b, proca1; cytosolic phospholipase A2: 140274012, pla2g4ab; calcium-independent phospholipase A2: pla2g6.
  1-Acyl-sn-glycero-3-phosphoethanolamine => sn-Glycero-3-phosphoethanolamine. 1-Acyl-sn-glycero-3-phosphoethanolamine + H2O <=> Fatty acid + sn-Glycero-3-phosphoethanolamine (R03416, EC 3.1.1.5). Catalysed by lysophospholipid hydrolase: 140276529, pnpla6, pnpla7b.
  sn-Glycero-3-phosphoethanolamine => Ethanolamine + sn-Glycerol 3-phosphate. sn-Glycero-3-phosphoethanolamine + H2O <=> Ethanolamine + sn-Glycerol 3-phosphate (R01470, EC 3.1.4.2). Catalysed by glycerophosphocholine phosphodiesterase GPCPD1: gpcpd1; glycerophosphocholine phosphodiesterase: gdpd5b.
  1-Acyl-sn-glycero-3-phosphoethanolamine => Phosphatidylethanolamine. Phosphatidylethanolamine + CoA <=> 1-Acyl-sn-glycero-3-phosphoethanolamine + Acyl-CoA (R04480, EC 2.3.1.23). Catalysed by lysophospholipid acyltransferase: lpcat4; lysophospholipid acyltransferase 5: lpcat3.
  2-Acyl-sn-glycero-3-phosphoethanolamine => sn-Glycero-3-phosphoethanolamine. 2-Acyl-sn-glycero-3-phosphoethanolamine + H2O <=> Fatty acid + sn-Glycero-3-phosphoethanolamine (R03417, EC 3.1.1.5). Catalysed by lysophospholipase II: lypla2; lysophospholipid hydrolase: 140276529, pnpla6, pnpla7b.
  CDP-diacylglycerol => Phosphatidylglycerophosphate. CDP-diacylglycerol + sn-Glycerol 3-phosphate <=> CMP + Phosphatidylglycerophosphate (R01801, EC 2.7.8.5). Catalysed by CDP-diacylglycerol---glycerol-3-phosphate 3-phosphatidyltransferase: 140278125.
  CDP-diacylglycerol + Phosphatidylglycerol => Cardiolipin. Phosphatidylglycerol + CDP-diacylglycerol <=> Cardiolipin + CMP (R02030, EC 2.7.8.41). Catalysed by cardiolipin synthase (CMP-forming): crls1 (140312769).
  Monolysocardiolipin => Cardiolipin. Acyl-CoA + Monolysocardiolipin <=> CoA + Cardiolipin (R09037, EC 2.3.1.-). Catalysed by lysocardiolipin and lysophospholipid acyltransferase: lclat1.
  CDP-diacylglycerol => 1-Phosphatidyl-D-myo-inositol. CDP-diacylglycerol + myo-Inositol <=> CMP + 1-Phosphatidyl-D-myo-inositol (R01802, EC 2.7.8.11). Catalysed by CDP-diacylglycerol--inositol 3-phosphatidyltransferase: cdipt (140273777).
  1-Acylglycerophosphoinositol => 1-Phosphatidyl-D-myo-inositol. Acyl-CoA + 1-Acylglycerophosphoinositol <=> CoA + 1-Phosphatidyl-D-myo-inositol (R09034, EC 2.3.1.-). Catalysed by lysocardiolipin and lysophospholipid acyltransferase: lclat1; lysophospholipid acyltransferase 7: mboat7 (140316346); lysophosphatidic acid acyltransferase / lysophosphatidylinositol acyltransferase: agpat4, agpat3.
  1-Acyl-sn-glycero-3-phosphoserine => Phosphatidylserine. Acyl-CoA + 1-Acyl-sn-glycero-3-phosphoserine <=> CoA + Phosphatidylserine (R09035, EC 2.3.1.-). Catalysed by lysophospholipid acyltransferase: lpcat4; lysophospholipid acyltransferase 5: lpcat3.
  1-Acyl-sn-glycero-3-phosphoglycerol => Phosphatidylglycerol. Acyl-CoA + 1-Acyl-sn-glycero-3-phosphoglycerol <=> CoA + Phosphatidylglycerol (R09036, EC 2.3.1.-). Catalysed by lysophospholipid acyltransferase: lpcat4; lysocardiolipin and lysophospholipid acyltransferase: lclat1; lysophosphatidylglycerol acyltransferase 1: lpgat1 (140267611).

The pathway described above: Glycerophospholipid metabolism - Leuresthes tenuis (California grunion)
KEGG pathway ltu00564
Class: Metabolism > Lipid metabolism

[Modules complete in this genome]
  Phosphatidylcholine (PC) biosynthesis, choline => PC (M00090)
  Phosphatidylethanolamine (PE) biosynthesis, ethanolamine => PE (M00092)
